Pentose phosphate pathway in Wielerella bovis 08LB461

Genome GCF_022354425.1 (Betaproteobacteria); 7 of 8 orthologous groups present.

- Zwf, Glucose-6-phosphate dehydrogenase (COG0364; EC 1.1.1.49): MIS33_RS01310 (WP_249447069.1, 480 aa)
  D-glucose 6-phosphate + NADP(+) = 6-phospho-D-glucono-1,5-lactone + NADPH + H(+)
- Pgl, 6-phosphogluconolactonase (COG0363; EC 3.1.1.31): MIS33_RS01295 (WP_249442869.1, 232 aa)
  6-phospho-D-glucono-1,5-lactone + H2O = 6-phospho-D-gluconate + H(+)
- Gnd, 6-phosphogluconate dehydrogenase (COG0362; EC 1.1.1.44): MIS33_RS00890 (WP_249451542.1, 482 aa)
  6-phospho-D-gluconate + NADP(+) = D-ribulose 5-phosphate + CO2 + NADPH
- Rpe, Ribulose-5-phosphate 3-epimerase (COG0036; EC 5.1.3.1): MIS33_RS04455 (WP_249446519.1, 227 aa)
  D-ribulose 5-phosphate = D-xylulose 5-phosphate
- RpiA, Ribose 5-phosphate isomerase A (COG0120; EC 5.3.1.6): MIS33_RS01610 (WP_249443753.1, 223 aa)
  aldehydo-D-ribose 5-phosphate = D-ribulose 5-phosphate
- TktA, Transketolase (COG0021; EC 2.2.1.1): MIS33_RS04945 (WP_249446455.1, 664 aa)
  D-sedoheptulose 7-phosphate + D-glyceraldehyde 3-phosphate = aldehydo-D-ribose 5-phosphate + D-xylulose 5-phosphate
- TalB, Transaldolase (COG0176; EC 2.2.1.2): MIS33_RS03000 (WP_249447281.1, 351 aa)
  D-sedoheptulose 7-phosphate + D-glyceraldehyde 3-phosphate = D-erythrose 4-phosphate + beta-D-fructose 6-phosphate
Not found in this genome: RpiB (COG0698)
